Lipoate biosynthesis in Blastochloris viridis ATCC 19567

Genome GCF_001402875.1 (Alphaproteobacteria); 2 of 3 orthologous groups present.

- LipA, Lipoate synthase (COG0320; EC 2.8.1.8): BVIR_RS09340 (WP_055037425.1, 316 aa)
- LipB, Lipoate-protein ligase B (COG0321; EC 2.3.1.181): BVIR_RS06890 (WP_082416792.1, 236 aa)
Not found in this genome: LplA (COG0095)
